Organism: Winogradskyella PG-2, genome GCF_000828715.1 (Bacteroidota); 9 of 10 orthologous groups of one pathway present.

- PyrB, Asparta (COG0540; Hte carbamoyltransferase, catalytic subunit): WPG_RS14185 (WP_045473882.1, 309 aa)
- AllB, Dihydroorotase (COG0044; EC 3.5.2.3): WPG_RS08150 (WP_231850275.1, 448 aa), WPG_RS14585 (WP_045474019.1, 417 aa)
  (S)-dihydroorotate + H2O = N-carbamoyl-L-aspartate + H(+)
- PyrD, Dihydroorotate dehydrogenase (COG0167; EC 1.3.5.2): WPG_RS00310 (WP_045467878.1, 346 aa)
  (S)-dihydroorotate + a quinone = orotate + a quinol
- PyrE, Orotate phosphoribosyltransferase (COG0461; EC 2.4.2.10): WPG_RS02440 (WP_045468915.1, 214 aa)
  orotidine 5'-phosphate + diphosphate = orotate + 5-phospho-alpha-D-ribose 1-diphosphate
- PyrF, Orotidine-5'-phosphate decarboxylase (COG0284; EC 4.1.1.23): WPG_RS01785 (WP_045468598.1, 271 aa)
  orotidine 5'-phosphate + H(+) = UMP + CO2
- Adk, Adenylate kinase (COG0563; EC 2.7.4.3): WPG_RS01790 (WP_045468601.1, 189 aa), WPG_RS17685 (WP_084221507.1, 369 aa)
  AMP + ATP = 2 ADP
- PyrH, Uridylate kinase (COG0528; EC 2.7.4.22): WPG_RS04755 (WP_045470028.1, 235 aa)
  UMP + ATP = UDP + ADP
- Ndk, Nucleoside diphosphate kinase (COG0105; EC 2.7.4.6): WPG_RS00125 (WP_045467797.1, 139 aa)
  (1) a ribonucleoside 5'-diphosphate + ATP = a ribonucleoside 5'-triphosphate + ADP. (2) a 2'-deoxyribonucleoside 5'-diphosphate + ATP = a 2'-deoxyribonucleoside 5'-triphosphate + ADP
- PyrG, CTP synthase (UTP-ammonia lyase) (COG0504; EC 6.3.4.2): WPG_RS01120 (WP_045468277.1, 538 aa)
  UTP + L-glutamine + ATP + H2O = CTP + L-glutamate + ADP + phosphate + 2 H(+)
Not found in this genome: PyrC (COG0418)

Pathway or system: Pyrimidine biosynthesis.
